# Protein translocation > endoplasmic reticulum

Organism: Micromonas commoda
Source: MapMan bin assignment (PLAZA 5.0)

Protein translocation > endoplasmic reticulum > co-translational insertion system (13):
MCO01G058 MCO01G268 MCO01G436 MCO02G138 MCO02G231 MCO03G443 MCO03G458 MCO06G177 MCO13G058 MCO13G152 MCO13G157 MCO14G148 MCO15G338

Identifier: 23.3
Parent bin: Protein translocation
Child terms with annotated genes: Protein translocation > endoplasmic reticulum > co-translational insertion system (13)
